Pyrimidine salvage in Bremerella volcania Pan97

Genome GCF_007748115.1 (Planctomycetota); 4 of 11 orthologous groups present.

- SsnA, Cytosine deaminase (COG0402; EC 3.5.4.1): Pan97_RS17675 (WP_165698827.1, 411 aa)
- NrdB, Ribonucleotide reductase beta subunit (COG0208; EC 1.17.4.1): Pan97_RS11100 (WP_144972490.1, 353 aa)
- NrdA, Ribonucleotide reductase alpha subunit (COG0209; EC 1.17.4.1): Pan97_RS11095 (WP_144972488.1, 975 aa)
- URH1, Pyrimidine-specific ribonucleoside hydrolase (COG1957; EC 3.2.2.8): Pan97_RS00035 (WP_165698537.1, 298 aa), Pan97_RS04380 (WP_144970923.1, 315 aa), Pan97_RS13160 (WP_144973239.1, 357 aa)
Not found in this genome: Cdd (COG0295), Upp (COG0035), PyrR (COG2065), Udk (COG0572), DeoA (COG0213), Tdk (COG1435), Udp (COG2820)
